# Other glycan degradation - Granulicella sp. WH15
KEGG pathway grw00511
Organism: Granulicella sp. WH15 (Prokaryotes > Bacteria > Acidobacteriota > Granulicella)
The steps and any description are KEGG's general ones. This genome's genes are matched to them by orthology.
Class: Metabolism > Glycan biosynthesis and metabolism

## Genes
* FTO74_07575: cellulase family glycosylhydrolase [K01190; EC 3.2.1.23]
* FTO74_09830: glycoside hydrolase family 2 [K01190; EC 3.2.1.23]
* FTO74_06370: alpha-mannosidase [K01191; EC 3.2.1.24]
* FTO74_13665: alpha-mannosidase [K01191; EC 3.2.1.24]
* FTO74_06145: alpha-L-fucosidase [K01206; EC 3.2.1.51]
* FTO74_06170: alpha-L-fucosidase [K01206; EC 3.2.1.51]
* FTO74_07475: alpha-L-fucosidase [K01206; EC 3.2.1.51]
* FTO74_06255: glycoside hydrolase family 95 protein [K15923; EC 3.2.1.51]
